Organism: Ananas comosus
Source: MapMan bin assignment (PLAZA 5.0)

Genes assigned to this bin (1):
- LOC109722083 (thylakoid membrane protein slr0575)

MapMan bin: Photosynthesis > photophosphorylation > photosystem II > photosynthetic acclimation > acclimation factor activities > acclimation factor (APE)
Identifier: 1.1.1.5.5.2
Parent bin: Photosynthesis > photophosphorylation > photosystem II > photosynthetic acclimation > acclimation factor activities
